Peptidoglycan biosynthesis in Oryzomicrobium terrae

Class: Cell wall biogenesis. Proteins placed by automatic annotation (unreviewed entries).

Member: D-alanine--D-alanine ligase (EC 6.3.2.4). Genes: dd1 (OTERR_25240, A0A5C1EAR5)
  2 D-alanine + ATP = D-alanyl-D-alanine + ADP + phosphate + H(+) [RHEA:11224]
Member: UDP-N-acetylmuramate dehydrogenase (EC 1.3.1.98). Genes: murB (OTERR_00990, A0A5C1E4F6)
  UDP-N-acetyl-alpha-D-muramate + NADP(+) = UDP-N-acetyl-3-O-(1-carboxyvinyl)-alpha-D-glucosamine + NADPH + H(+) [RHEA:12248]
Member: glutamate racemase (EC 5.1.1.3). Genes: murI (OTERR_22720, A0A5C1EBW9)
  L-glutamate = D-glutamate [RHEA:12813]
Member: UDP-N-acetylmuramoyl-L-alanine--D-glutamate ligase (EC 6.3.2.9). Genes: murD (OTERR_25280, A0A5C1EBE6)
  UDP-N-acetyl-alpha-D-muramoyl-L-alanine + D-glutamate + ATP = UDP-N-acetyl-alpha-D-muramoyl-L-alanyl-D-glutamate + ADP + phosphate + H(+) [RHEA:16429]
Member: UDP-N-acetylglucosamine 1-carboxyvinyltransferase (EC 2.5.1.7). Genes: murA (OTERR_24410, A0A5C1ECM7)
  phosphoenolpyruvate + UDP-N-acetyl-alpha-D-glucosamine = UDP-N-acetyl-3-O-(1-carboxyvinyl)-alpha-D-glucosamine + phosphate [RHEA:18681]
Member: UDP-N-acetylmuramate--L-alanine ligase (EC 6.3.2.8). Genes: murC (OTERR_25250, A0A5C1EAJ0)
  UDP-N-acetyl-alpha-D-muramate + L-alanine + ATP = UDP-N-acetyl-alpha-D-muramoyl-L-alanine + ADP + phosphate + H(+) [RHEA:23372]
Member: UDP-N-acetylmuramoyl-L-alanyl-D-glutamate--2,6-diaminopimelate ligase (EC 6.3.2.13). Genes: murE (OTERR_25310, A0A5C1ECW0)
  UDP-N-acetyl-alpha-D-muramoyl-L-alanyl-D-glutamate + meso-2,6-diaminopimelate + ATP = UDP-N-acetyl-alpha-D-muramoyl-L-alanyl-gamma-D-glutamyl-meso-2,6-diaminopimelate + ADP + phosphate + H(+) [RHEA:23676]
Member: peptidoglycan glycosyltransferase (EC 2.4.99.28). Genes: rodA (OTERR_01230, A0A5C1E4Z4), mcrA (OTERR_03180, A0A5C1E500), mrcA (OTERR_13780, A0A5C1E8A3), ftsW (OTERR_25270, A0A5C1EAT7), mtgA (OTERR_28280, A0A5C1EC41)
  [GlcNAc-(1->4)-Mur2Ac(oyl-L-Ala-gamma-D-Glu-L-Lys-D-Ala-D-Ala)](n)-di-trans,octa-cis-undecaprenyl diphosphate + beta-D-GlcNAc-(1->4)-Mur2Ac(oyl-L-Ala-gamma-D-Glu-L-Lys-D-Ala-D-Ala)-di-trans,octa-cis-undecaprenyl diphosphate = [GlcNAc-(1->4)-Mur2Ac(oyl-L-Ala-gamma-D-Glu-L-Lys-D-Ala-D-Ala)](n+1)-di-trans,octa-cis-undecaprenyl diphosphate + di-trans,octa-cis-undecaprenyl diphosphate + H(+) [RHEA:23708]
Member: UDP-N-acetylmuramoyl-tripeptide--D-alanyl-D-alanine ligase (EC 6.3.2.10). Genes: murF (OTERR_25300, A0A5C1EAS1)
  D-alanyl-D-alanine + UDP-N-acetyl-alpha-D-muramoyl-L-alanyl-gamma-D-glutamyl-meso-2,6-diaminopimelate + ATP = UDP-N-acetyl-alpha-D-muramoyl-L-alanyl-gamma-D-glutamyl-meso-2,6-diaminopimeloyl-D-alanyl-D-alanine + ADP + phosphate + H(+) [RHEA:28374]
Member: phospho-N-acetylmuramoyl-pentapeptide-transferase (EC 2.7.8.13). Genes: mraY (OTERR_25290, A0A5C1EB86)
  UDP-N-acetyl-alpha-D-muramoyl-L-alanyl-gamma-D-glutamyl-meso-2,6-diaminopimeloyl-D-alanyl-D-alanine + di-trans,octa-cis-undecaprenyl phosphate = di-trans,octa-cis-undecaprenyl diphospho-N-acetyl-alpha-D-muramoyl-L-alanyl-D-glutamyl-meso-2,6-diaminopimeloyl-D-alanyl-D-alanine + UMP [RHEA:28386]
Member: undecaprenyldiphospho-muramoylpentapeptide beta-N-acetylglucosaminyltransferase (EC 2.4.1.227). Genes: murG (OTERR_25260, A0A5C1EAR0)
  di-trans,octa-cis-undecaprenyl diphospho-N-acetyl-alpha-D-muramoyl-L-alanyl-D-glutamyl-meso-2,6-diaminopimeloyl-D-alanyl-D-alanine + UDP-N-acetyl-alpha-D-glucosamine = di-trans,octa-cis-undecaprenyl diphospho-[N-acetyl-alpha-D-glucosaminyl-(1->4)]-N-acetyl-alpha-D-muramoyl-L-alanyl-D-glutamyl-meso-2,6-diaminopimeloyl-D-alanyl-D-alanine + UDP + H(+) [RHEA:31227]
Other members. Genes: dacC (OTERR_01290, A0A5C1E4J1), mrdA (OTERR_01220, A0A5C1E5Q2), OTERR_10650 (A0A5C1E6K1), OTERR_16040 (A0A5C1E826), mviN (OTERR_21380, A0A5C1EAE7), ftsI (OTERR_25320, A0A5C1ECK3)
